Folate biosynthesis in Stenotrophomonas maltophilia K279a

Genome GCF_000072485.1 (Gammaproteobacteria); 7 of 9 orthologous groups present.

- FolE, GTP cyclohydrolase I (COG0302; EC 3.5.4.16): SMLT_RS22135 (WP_012481666.1, 203 aa)
- PhoA, Alkaline phosphatase (COG1785; EC 3.1.3.1): SMLT_RS16485 (WP_005410519.1, 568 aa), SMLT_RS20145 (WP_012481402.1, 517 aa)
- FolB, Dihydroneopterin aldolase (COG1539; EC 4.1.2.25): SMLT_RS02160 (WP_005407807.1, 117 aa)
- FolK, 7,8-dihydro-6-hydroxymethylpterin-pyrophosphokinase (COG0801; EC 2.7.6.3): SMLT_RS08580 (WP_012479761.1, 161 aa), SMLT_RS19185 (WP_012481279.1, 161 aa)
- FolP, Dihydropteroate synthase (COG0294; EC 2.5.1.15): SMLT_RS08345 (WP_012479732.1, 298 aa)
- FolC, Folylpolyglutamate synthase/Dihydrofolate synthase (COG0285; EC 6.3.2.12;EC 6.3.2.17): SMLT_RS04600 (WP_012479252.1, 423 aa)
- FolA, Dihydrofolate reductase (COG0262; EC 1.5.1.3): SMLT_RS03880 (WP_012479194.1, 163 aa)
Not found in this genome: FolE2 (COG1469), NIF3 (COG0327)
